A KEGG organism pathway
Organism: Pseudomonas alvandae SWRI17 (Prokaryotes > Bacteria > other Gammaproteobacteria > Pseudomonas)
The steps and any description are KEGG's general ones. This genome's genes are matched to them by orthology.

Interactions and regulation (reference wiring, genes placed by orthology):
  Key: -> activation, -| inhibition, => induced expression, =| repressed expression, --- binding, -+- dissociation, ..> indirect effect, -/- lost interaction, ... state change.
  C18G peptide -> KSS97_07895 [phoQ]
  KSS97_07895 [phoQ] -> KSS97_07890 [phoP]
  KSS97_07460 [cpxR] => KSS97_03805 [amiABC]; KSS97_21825 [degP]; KSS97_01160 [dsbA]; KSS97_21510 [PPIA]
  KSS97_22150 [acrA]/KSS97_07430 [acrA]/KSS97_16800 [acrA] --- emhB/KSS97_07425 [acrB]/KSS97_16805 [acrB]
  the complex of KSS97_22150 [acrA]/KSS97_07430 [acrA]/KSS97_16800 [acrA] + emhB/KSS97_07425 [acrB]/KSS97_16805 [acrB] --- KSS97_03665 [tolC]/KSS97_13775 [tolC]/KSS97_16060 [tolC]
  lpxA -> KDO2-lipid A

Genes:
  KSS97_07895: histidine kinase [K07637; EC 2.7.13.3]
  KSS97_07890: response regulator [K07660]
  KSS97_21715: phosphoethanolamine--lipid A transferase [K03760; EC 2.7.8.43]
  KSS97_07460: response regulator transcription factor [K07662]
  KSS97_03805: N-acetylmuramoyl-L-alanine amidase [K01448; EC 3.5.1.28]
  KSS97_21825: DegQ family serine endoprotease [K04771; EC 3.4.21.107]
  KSS97_01160: thiol:disulfide interchange protein DsbA/DsbL [K03673; EC 1.8.4.15]
  KSS97_21510: peptidylprolyl isomerase [K03767; EC 5.2.1.8]
  KSS97_22150: efflux RND transporter periplasmic adaptor subunit [K03585]
  KSS97_07430: efflux RND transporter periplasmic adaptor subunit [K03585]
  KSS97_16800: efflux RND transporter periplasmic adaptor subunit [K03585]
  emhB (KSS97_22155): efflux RND transporter permease subunit EmhB [K18138]
  KSS97_07425: multidrug efflux RND transporter permease subunit [K18138]
  KSS97_16805: multidrug efflux RND transporter permease subunit [K18138]
  KSS97_03665: TolC family outer membrane protein [K12340]
  KSS97_13775: TolC family protein [K12340]
  KSS97_16060: TolC family outer membrane protein [K12340]
  lpxA (KSS97_23220): acyl-ACP--UDP-N-acetylglucosamine O-acyltransferase [K00677; EC 2.3.1.129]
  mprF (KSS97_22835): bifunctional lysylphosphatidylglycerol flippase/synthetase MprF [K14205; EC 2.3.2.3]

The pathway described above: Cationic antimicrobial peptide (CAMP) resistance - Pseudomonas alvandae SWRI17
KEGG pathway palv01503
Class: Human Diseases > Drug resistance: antimicrobial
